Pathway: Other types of O-glycan biosynthesis - Kwoniella mangroviensis
KEGG pathway kmg00514
Organism: Kwoniella mangroviensis (Eukaryotes > Fungi > Basidiomycetes > Tremellomycetes)
The steps and any description are KEGG's general ones. This genome's genes are matched to them by orthology.
Class: Metabolism > Glycan biosynthesis and metabolism

O-linked glycosylation is the attachment of monosaccharides to the hydroxyl groups of amino acids, mostly serine and threonine, and is found in eukaryotes, archaea and bacteria. O-glycans exhibit diverse types of modifications where the innermost monosaccharide is N-acetylgalactosamine (map00512), mannose in mammals (map00515), and others (this map) including N-acetylglucosamine, fucose, glucose, galactose, mannose in yeast and arabinose in plants.

## Reactions
- Dolichyl phosphate D-mannose + [Protein]-L-serine <=> Dolichyl phosphate + G13027 (R07620, EC 2.4.1.109). Catalysed by dolichyl-phosphate-mannose-protein mannosyltransferase: I203_107078 (30161639), I203_107492 (30162057), I203_102412 (30166345).
- GDP-D-mannose + G13027 <=> GDP + G10737 (R09300, EC 2.4.1.-). Catalysed by alpha 1,2-mannosyltransferase: I203_108247 (30164951).
- GDP-D-mannose + G10737 <=> GDP + G10842 (R09301, EC 2.4.1.-). Catalysed by alpha 1,2-mannosyltransferase: I203_108247.
